Transport, Outer Membrane Porin in Pedobacter psychrophilus CCM 8644
Subsystem of EMBL GEMs Pedobacter psychrophilus CCM 8644, a genome-scale metabolic model of Pedobacter psychrophilus CCM 8644. It holds 66 reactions and 4 genes.
The model file names no subsystems; reactions are grouped by the subsystem or pathway that their identifiers have in BiGG, VMH, KEGG or MetaCyc, so a group may be only a fragment of its pathway.

1. Acetate transport via diffusion (extracellular to periplasm)
   Acetate [extracellular space] ⇌ Acetate [periplasm]
   Genes: WP_068821610.1 or WP_068823156.1

2. D-alanyl-D-alanine (DalaDala) transport via diffusion (extracellular to periplasm)
   D-Alanyl-D-alanine [extracellular space] ⇌ D-Alanyl-D-alanine [periplasm]

3. L-asparagine transport via diffusion (extracellular to periplasm)
   L-Asparagine [extracellular space] ⇌ L-Asparagine [periplasm]

4. Butyrate transport via diffusion (extracellular to periplasm)
   Butyrate (n-C4:0) [extracellular space] ⇌ Butyrate (n-C4:0) [periplasm]
   Genes: WP_068821610.1 or WP_068823156.1

5. Calcium (Ca+2) transport via diffusion (extracellular to periplasm), EC 3.6.3.8
   Calcium [extracellular space] ⇌ Calcium [periplasm]
   Genes: WP_068821610.1 or WP_068823156.1

6. Cellobiose transport transport via diffusion extracellular to periplasm
   Cellobiose [extracellular space] ⇌ Cellobiose [periplasm]
   Genes: WP_068822785.1

7. Cellobiose transport via permease
   Cellobiose [periplasm] → Cellobiose [cytosol]

8. Chloride (Cl-1) transport via diffusion (extracellular to periplasm)
   Chloride [extracellular space] ⇌ Chloride [periplasm]
   Genes: WP_068821610.1 or WP_068823156.1

9. CO2 transport via diffusion (extracellular to periplasm)
   CO2 [extracellular space] ⇌ CO2 [periplasm]
   Genes: WP_068821610.1 or WP_068823156.1

10. Copper (Cu+2) transport via diffusion (extracellular to periplasm)
   Cu2+ [extracellular space] ⇌ Cu2+ [periplasm]
   Genes: WP_068821610.1 or WP_068823156.1

11. D-Alanine transport via diffusion (extracellular to periplasm)
   D-Alanine [extracellular space] ⇌ D-Alanine [periplasm]

12. DAMP transport via diffusion (extracellular to periplasm)
   DAMP [extracellular space] ⇌ DAMP [periplasm]

13. D-arabinose transport via diffusion (extracellular to periplasm)
   D Arabinose [extracellular space] ⇌ D Arabinose [periplasm]
   Genes: WP_068822785.1

14. DCMP transport via diffusion (extracellular to periplasm)
   DCMP [extracellular space] ⇌ DCMP [periplasm]

15. DGMP transport via diffusion (extracellular to periplasm)
   DGMP [extracellular space] ⇌ DGMP [periplasm]

16. DIMP transport via diffusion (extracellular to periplasm)
   DIMP [extracellular space] ⇌ DIMP [periplasm]

17. DUMP transport via diffusion (extracellular to periplasm)
   DUMP [extracellular space] ⇌ DUMP [periplasm]

18. Ethanol transport via diffusion (extracellular to periplasm)
   Ethanol [extracellular space] ⇌ Ethanol [periplasm]
   Genes: WP_068821610.1 or WP_068823156.1

19. Iron (II) transport via diffusion (extracellular to periplasm)
   Fe2+ [extracellular space] ⇌ Fe2+ [periplasm]
   Genes: WP_068821610.1 or WP_068823156.1

20. Iron (III) transport via diffusion (extracellular to periplasm)
   Fe3+ [extracellular space] ⇌ Fe3+ [periplasm]
   Genes: WP_068821610.1 or WP_068823156.1

21. Formate transport via diffusion (extracellular to periplasm)
   Formate [extracellular space] ⇌ Formate [periplasm]
   Genes: WP_068821610.1 or WP_068823156.1

22. D-fructose transport via diffusion (extracellular to periplasm)
   D-Fructose [extracellular space] ⇌ D-Fructose [periplasm]

23. L-fucose transport via diffusion (extracellular to periplasm)
   L-Fucose [extracellular space] ⇌ L-Fucose [periplasm]

24. Fumarate transport via diffusion (extracellular to periplasm)
   Fumarate [extracellular space] ⇌ Fumarate [periplasm]

25. Glycero-3-phosphoethanolamine transport via diffusion (extracellular to periplasm)
   Sn-Glycero-3-phosphoethanolamine [extracellular space] ⇌ Sn-Glycero-3-phosphoethanolamine [periplasm]

26. D-galactose transport via diffusion (extracellular to periplasm)
   D-Galactose [extracellular space] ⇌ D-Galactose [periplasm]

27. D-galacturonate transport via diffusion (extracellular to periplasm)
   D-Galacturonate [extracellular space] ⇌ D-Galacturonate [periplasm]
   Genes: WP_068821610.1 or WP_068823156.1

28. Glucose transport via diffusion (extracellular to periplasm)
   D-Glucose [extracellular space] ⇌ D-Glucose [periplasm]

29. D-glucuronat transport via diffusion (extracellular to periplasm)
   D-Glucuronate [extracellular space] ⇌ D-Glucuronate [periplasm]
   Genes: WP_068821610.1 or WP_068823156.1

30. L-glutamine transport via diffusion (extracellular to periplasm)
   L-Glutamine [extracellular space] ⇌ L-Glutamine [periplasm]

31. Glycerol-3-phosphate transport via diffusion (extracellular to periplasm)
   Glycerol 3-phosphate [extracellular space] ⇌ Glycerol 3-phosphate [periplasm]

32. Glycerol transport via diffusion (extracellular to periplasm)
   Glycerol [extracellular space] ⇌ Glycerol [periplasm]
   Genes: WP_068821610.1 or WP_068823156.1

33. GMP transport via diffusion (extracellular to periplasm)
   GMP [extracellular space] ⇌ GMP [periplasm]

34. H2O transport via diffusion (extracellular to periplasm)
   H2O [extracellular space] ⇌ H2O [periplasm]
   Genes: WP_068821610.1 or WP_068821874.1 or WP_068823156.1 (can also be spontaneous)

35. Hydrogen transport via diffusion (extracellular to periplasm)
   H2 [extracellular space] ⇌ H2 [periplasm]
   Genes: WP_068821610.1 or WP_068823156.1

36. Proton transport via diffusion (extracellular to periplasm)
   H+ [extracellular space] ⇌ H+ [periplasm]
   Genes: WP_068821610.1 or WP_068823156.1

37. Hypoxanthine transport via diffusion (extracellular to periplasm)
   Hypoxanthine [extracellular space] ⇌ Hypoxanthine [periplasm]
   Genes: WP_068821610.1 or WP_068823156.1

38. L-isoleucine transport via diffusion (extracellular to periplasm)
   L-Isoleucine [extracellular space] ⇌ L-Isoleucine [periplasm]
   Genes: WP_068821610.1 or WP_068823156.1

39. Inositol transport via diffusion (extracellular to periplasm)
   Myo-Inositol [extracellular space] ⇌ Myo-Inositol [periplasm]

40. Potassium transport via diffusion (extracellular to periplasm)
   Potassium [extracellular space] ⇌ Potassium [periplasm]
   Genes: WP_068821610.1 or WP_068823156.1

41. L-alanyl-D-glutamate transport via diffusion (extracellular to periplasm)
   L-alanine-D-glutamate [extracellular space] ⇌ L-alanine-D-glutamate [periplasm]

42. L-alanyl-L-glutamate transport via diffusion (extracellular to periplasm)
   L-alanine-L-glutamate [extracellular space] ⇌ L-alanine-L-glutamate [periplasm]

43. Lactose transport via diffusion (extracellular to periplasm)
   Lactose [extracellular space] ⇌ Lactose [periplasm]

44. L-leucine transport via diffusion (extracellular to periplasm)
   L-Leucine [extracellular space] ⇌ L-Leucine [periplasm]
   Genes: WP_068821610.1 or WP_068823156.1

45. Malate transport via diffusion (extracellular to periplasm)
   L-Malate [extracellular space] ⇌ L-Malate [periplasm]

46. Methanol transport via diffusion (extracellular to periplasm)
   Methanol [extracellular space] ⇌ Methanol [periplasm]
   Genes: WP_068821610.1 or WP_068823156.1

47. Magnesium (Mg+2) transport via diffusion (extracellular to periplasm)
   Magnesium [extracellular space] ⇌ Magnesium [periplasm]
   Genes: WP_068821610.1 or WP_068823156.1

48. Sodium transport via diffusion (extracellular to periplasm)
   Sodium [extracellular space] ⇌ Sodium [periplasm]
   Genes: WP_068821610.1 or WP_068823156.1

49. Ammonia transport via diffusion (extracellular to periplasm)
   Ammonium [extracellular space] ⇌ Ammonium [periplasm]
   Genes: WP_068821610.1 or WP_068823156.1 (can also be spontaneous)

50. Nickel transport via diffusion (extracellular to periplasm)
   Nickel [extracellular space] ⇌ Nickel [periplasm]
   Genes: WP_068821610.1 or WP_068823156.1

51. Nitrite transport via diffusion (extracellular to periplasm)
   Nitrite [extracellular space] ⇌ Nitrite [periplasm]
   Genes: WP_068821610.1 or WP_068823156.1

52. Nitrate transport via diffusion (extracellular to periplasm)
   Nitrate [extracellular space] ⇌ Nitrate [periplasm]
   Genes: WP_068821610.1 or WP_068823156.1

53. Oxaloacetate transport via diffusion extracellular to periplasm, EC 5.3.2.2
   Oxaloacetate [extracellular space] ⇌ Oxaloacetate [periplasm]

54. Orotate transport via diffusion (extracellular to periplasm)
   Orotate [extracellular space] ⇌ Orotate [periplasm]

55. Phosphate transport via diffusion (extracellular to periplasm)
   Phosphate [extracellular space] ⇌ Phosphate [periplasm]
   Genes: WP_068821610.1 or WP_068823156.1

56. Propionate transport via diffusion
   Propionate (n-C3:0) [extracellular space] ⇌ Propionate (n-C3:0) [periplasm]
   Genes: WP_068821610.1 or WP_068823156.1

57. Pyruvate transport via diffusion (extracellular to periplasm)
   Pyruvate [extracellular space] ⇌ Pyruvate [periplasm]
   Genes: WP_068821610.1 or WP_068823156.1

58. Raffinose transport transport via diffusion extracellular to periplasm
   Raffinose [extracellular space] ⇌ Raffinose [periplasm]
   Genes: WP_068822785.1

59. Sulfate transport via diffusion (extracellular to periplasm)
   Sulfate [extracellular space] ⇌ Sulfate [periplasm]
   Genes: WP_068821610.1 or WP_068823156.1

60. Succinate transport via diffusion (extracellular to periplasm)
   Succinate [extracellular space] ⇌ Succinate [periplasm]

61. Thiosulfate transport via diffusion (extracellular to periplasm)
   Thiosulfate [extracellular space] ⇌ Thiosulfate [periplasm]
   Genes: WP_068821610.1 or WP_068823156.1

62. UDPgalactose transport via diffusion (extracellular to periplasm)
   UDPgalactose [extracellular space] ⇌ UDPgalactose [periplasm]

63. UDPglucose transport via diffusion (extracellular to periplasm)
   UDPglucose [extracellular space] ⇌ UDPglucose [periplasm]

64. L-valine transport via diffusion (extracellular to periplasm)
   L-Valine [extracellular space] ⇌ L-Valine [periplasm]
   Genes: WP_068821610.1 or WP_068823156.1

65. L-xylulose transport via diffusion (extracellular to periplasm)
   L-Xylulose [extracellular space] ⇌ L-Xylulose [periplasm]

66. Zinc (Zn+2) transport via diffusion (extracellular to periplasm)
   Zinc [extracellular space] ⇌ Zinc [periplasm]
   Genes: WP_068821610.1 or WP_068823156.1

Genes: WP_068821610.1, WP_068823156.1, WP_068822785.1, WP_068821874.1